EMBL GEMs Segniliparus rotundus DSM 44985: Purine metabolism
Organism: Segniliparus rotundus DSM 44985
3 reactions and 2 genes.
The model file names no subsystems; reactions are grouped by the subsystem or pathway that their identifiers have in BiGG, VMH, KEGG or MetaCyc, so a group may be only a fragment of its pathway.

1. Deoxyguanosine kinase, EC 2.7.1.113, 2.7.1.145, 2.7.1.74
   ATP + Deoxyguanosine → ADP + DGMP + H+  (cytosol)

2. Gnnuc, EC 3.2.2.8
   Guanosine + H2O → Guanine + D-Ribose  (cytosol)
   Genes: WP_013137553.1

3. Nucleoside diphosphate kinase  ATPIDP, EC 2.7.4.6
   ATP + IDP → ADP + ITP  (cytosol)
   Genes: WP_013138670.1